Fructose and mannose metabolism in Sphingomonas soli NBRC 100801
Subsystem of EMBL GEMs Sphingomonas soli NBRC 100801, a genome-scale metabolic model of Sphingomonas soli NBRC 100801. It holds 3 reactions and 2 genes.
The model file names no subsystems; reactions are grouped by the subsystem or pathway that their identifiers have in BiGG, VMH, KEGG or MetaCyc, so a group may be only a fragment of its pathway.

1. D Fructose 1 phosphate D glyceraldehyde 3 phosphate lyase, EC 4.1.2.13
   D-Fructose 1-phosphate ⇌ Dihydroxyacetone phosphate + D-Glyceraldehyde  (cytosol)

2. Mannose 1 phosphate guanylyltransferase, EC 2.7.7.13
   GTP + H+ + D-Mannose 1-phosphate → GDP-D-mannose + Diphosphate  (cytosol)
   Genes: WP_066801077.1

3. D sorbitol dehydrogenase  D fructose producing, EC 1.1.1.15
   Nicotinamide adenine dinucleotide + D-Sorbitol → D-Fructose + H+ + Nicotinamide adenine dinucleotide - reduced  (cytosol)
   Genes: WP_066801059.1